Pentose and glucuronate interconversions - Protobothrops mucrosquamatus (Taiwan habu)
KEGG pathway pmur00040
Organism: Protobothrops mucrosquamatus (Taiwan habu) (Eukaryotes > Animals > Reptiles > Squamata)
The steps and any description are KEGG's general ones. This genome's genes are matched to them by orthology.
Class: Metabolism > Carbohydrate metabolism

## Glucuronate pathway (uronate pathway) (module M00014, complete in this genome)
1. UDP-glucose <=> UDP-glucuronate. UDP-glucose + H2O + 2 NAD+ <=> UDP-glucuronate + 2 NADH + 2 H+ (R00286, EC 1.1.1.22). Catalysed by UDPglucose 6-dehydrogenase: UGDH (107302808).
2. UDP-glucuronate <=> beta-D-Glucuronoside. UDP-glucuronate + ROH <=> UDP + beta-D-Glucuronoside (R01383, EC 2.4.1.17). Catalysed by glucuronosyltransferase: 107286748, UGT1A1 (107294035).
3. beta-D-Glucuronoside => D-Glucuronate. H2O + beta-D-Glucuronoside <=> D-Glucuronate + Alcohol (R01478, EC 3.2.1.31). Catalysed by beta-glucuronidase: GUSB (107287132); klotho: KL (107286822).
4. D-Glucuronate <=> L-Gulonate. L-Gulonate + NADP+ <=> D-Glucuronate + NADPH + H+ (R01481, EC 1.1.1.2). Catalysed by alcohol dehydrogenase (NADP+): AKR1A1 (107283429).
5. L-Gulonate <=> 3-Dehydro-L-gulonate. L-Gulonate + NAD+ <=> 3-Dehydro-L-gulonate + NADH + H+ (R02640, EC 1.1.1.45). Catalysed by L-gulonate 3-dehydrogenase: CRYL1 (107286120).
6. 3-Dehydro-L-gulonate <=> L-Xylulose. Reaction R01905. No gene is listed for this step.
7. L-Xylulose <=> Xylitol. Xylitol + NADP+ <=> L-Xylulose + NADPH + H+ (R01904, EC 1.1.1.10). Catalysed by L-xylulose reductase: DCXR (107288861).
8. Xylitol <=> D-Xylulose. Xylitol + NAD+ <=> D-Xylulose + NADH + H+ (R01896, EC 1.1.1.14). Catalysed by L-iditol 2-dehydrogenase: SORD (107294067).
9. D-Xylulose <=> D-Xylulose 5-phosphate. ATP + D-Xylulose <=> ADP + D-Xylulose 5-phosphate (R01639, EC 2.7.1.17). Catalysed by xylulokinase: XYLB (107303317).

## Further reactions
D-Glucose 1-phosphate => UDP-glucose. UTP + D-Glucose 1-phosphate <=> Diphosphate + UDP-glucose (R00289, EC 2.7.7.9). Catalysed by UTP--glucose-1-phosphate uridylyltransferase: UGP2 (107284295).
Xylitol <=> D-Xylose. Xylitol + NADP+ <=> D-Xylose + NADPH + H+ (R01431, EC 1.1.1.21). Catalysed by aldehyde reductase: 107294356.
D-Xylose => D-Xylonolactone. D-Xylose + NADP+ <=> D-Xylonolactone + NADPH + H+ (R01430, EC 1.1.1.179). Catalysed by dihydrodiol dehydrogenase / D-xylose 1-dehydrogenase (NADP): DHDH (107282543).
D-Ribulose 5-phosphate <=> D-Xylulose 5-phosphate (R01529, EC 5.1.3.1). Catalysed by ribulose-phosphate 3-epimerase: RPE (107301941).
L-Arabitol <=> L-Arabinose. L-Arabitol + NAD+ <=> L-Arabinose + NADH + H+ (R01758, EC 1.1.1.21). Catalysed by aldehyde reductase: 107294356.
L-Arabitol <=> L-Arabinose. L-Arabitol + NADP+ <=> L-Arabinose + NADPH + H+ (R01759, EC 1.1.1.21). Catalysed by aldehyde reductase: 107294356.
D-Ribitol 5-phosphate <=> CDP-ribitol. CTP + D-Ribitol 5-phosphate <=> Diphosphate + CDP-ribitol (R02921, EC 2.7.7.40). Catalysed by D-ribitol-5-phosphate cytidylyltransferase: CRPPA (107282972).

## Modules complete in this genome
Ascorbate biosynthesis, animals, glucose-1P => ascorbate (M00129)
Glucuronate pathway (uronate pathway) (M00014)
